Tricarboxylic acid cycle in Alteriqipengyuania lutimaris

Class: Carbohydrate metabolism. Proteins placed by automatic annotation (unreviewed entries).

Sub-pathway: isocitrate from oxaloacetate
Step 1 of 2: citrate synthase (unknown stereospecificity) (EC 2.3.3.16); citrate (Si)-synthase (EC 2.3.3.1). Genes: DL238_11110 (A0A395LRE0)
  oxaloacetate + acetyl-CoA + H2O = citrate + CoA + H(+) [RHEA:16845]
Step 2 of 2: aconitate hydratase (EC 4.2.1.3); 2-methylisocitrate dehydratase (EC 4.2.1.99). Genes: acnA (DL238_01180, A0A395LJ80)
  citrate = D-threo-isocitrate [RHEA:10336]
  (2S,3R)-3-hydroxybutane-1,2,3-tricarboxylate = 2-methyl-cis-aconitate + H2O [RHEA:17941]

Sub-pathway: succinate from succinyl-CoA (ligase route)
Step 1 of 1: succinate--CoA ligase (ADP-forming) (EC 6.2.1.5); succinate--CoA ligase (GDP-forming) (EC 6.2.1.4). Genes: sucD (DL238_14435, A0A395LGH8)
  succinate + ATP + CoA = succinyl-CoA + ADP + phosphate [RHEA:17661]
  GTP + succinate + CoA = succinyl-CoA + GDP + phosphate [RHEA:22120]
Step 1 of 1: succinate--CoA ligase (ADP-forming) (EC 6.2.1.5); succinate--CoA ligase (GDP-forming) (EC 6.2.1.4); malate--CoA ligase (EC 6.2.1.9). Genes: sucC (DL238_03605, A0A395LIL1)
  succinate + ATP + CoA = succinyl-CoA + ADP + phosphate [RHEA:17661]
  GTP + succinate + CoA = succinyl-CoA + GDP + phosphate [RHEA:22120]
  (S)-malate + ATP + CoA = (S)-malyl-CoA + ADP + phosphate [RHEA:26193]

Sub-pathway: fumarate from succinate (eukaryal route)
Step 1 of 1: succinate dehydrogenase (EC 1.3.5.1). Genes: DL238_13645 (A0A395LH24), DL238_11315 (A0A395LMG2)
  a quinone + succinate = fumarate + a quinol [RHEA:40523]

Sub-pathway: (S)-malate from fumarate
Step 1 of 1: fumarate hydratase (EC 4.2.1.2). Genes: fumC (DL238_07150, A0A395LLZ4)
  (S)-malate = fumarate + H2O [RHEA:12460]

Not placed at a step:
Other members. Genes: sdhD (DL238_13650, A0A395LG11)
